Organism: Brassica napus
Source: MapMan bin assignment (PLAZA 5.0)

Subgroup 1 (4):
A03p07670, A07p32920, C03p08910, C06p39140

Subgroup 2 (4):
A03p50490, A01p09590, C01p11160, C07p48810

MapMan bin: Protein homeostasis > ubiquitin-proteasome system > ubiquitin-fold protein deconjugation > ubiquitin deconjugation > UCH deubiquitinase activities
Identifier: 19.2.3.1.3
Parent bin: Protein homeostasis > ubiquitin-proteasome system > ubiquitin-fold protein deconjugation > ubiquitin deconjugation
Child terms with annotated genes: Protein homeostasis > ubiquitin-proteasome system > ubiquitin-fold protein deconjugation > ubiquitin deconjugation > UCH deubiquitinase activities > deubiquitinase (UCH1/2) (4); Protein homeostasis > ubiquitin-proteasome system > ubiquitin-fold protein deconjugation > ubiquitin deconjugation > UCH deubiquitinase activities > deubiquitinase (UCH3) (4)
